Organism: Aphanothece sacrum FPU1. Proteins placed by automatic annotation (unreviewed entries).

Member: D-alanine--D-alanine ligase (EC 6.3.2.4). Genes: ddl (AsFPU1_0803, A0A401IDP5)
  2 D-alanine + ATP = D-alanyl-D-alanine + ADP + phosphate + H(+) [RHEA:11224]
Member: UDP-N-acetylmuramate dehydrogenase (EC 1.3.1.98). Genes: murB (AsFPU1_4328, A0A401INQ0)
  UDP-N-acetyl-alpha-D-muramate + NADP(+) = UDP-N-acetyl-3-O-(1-carboxyvinyl)-alpha-D-glucosamine + NADPH + H(+) [RHEA:12248]
Member: glutamate racemase (EC 5.1.1.3). Genes: murI (AsFPU1_0703, A0A401IDQ0)
  L-glutamate = D-glutamate [RHEA:12813]
Member: UDP-N-acetylmuramoyl-L-alanine--D-glutamate ligase (EC 6.3.2.9). Genes: murD (AsFPU1_2420, A0A401IIT1)
  UDP-N-acetyl-alpha-D-muramoyl-L-alanine + D-glutamate + ATP = UDP-N-acetyl-alpha-D-muramoyl-L-alanyl-D-glutamate + ADP + phosphate + H(+) [RHEA:16429]
Member: UDP-N-acetylglucosamine 1-carboxyvinyltransferase (EC 2.5.1.7). Genes: murA (AsFPU1_1961, A0A401IH15)
  phosphoenolpyruvate + UDP-N-acetyl-alpha-D-glucosamine = UDP-N-acetyl-3-O-(1-carboxyvinyl)-alpha-D-glucosamine + phosphate [RHEA:18681]
Member: UDP-N-acetylmuramate--L-alanine ligase (EC 6.3.2.8). Genes: murC (AsFPU1_4329, A0A401INP8)
  UDP-N-acetyl-alpha-D-muramate + L-alanine + ATP = UDP-N-acetyl-alpha-D-muramoyl-L-alanine + ADP + phosphate + H(+) [RHEA:23372]
Member: UDP-N-acetylmuramoyl-L-alanyl-D-glutamate--2,6-diaminopimelate ligase (EC 6.3.2.13). Genes: murE (AsFPU1_0672, A0A401IDK4)
  UDP-N-acetyl-alpha-D-muramoyl-L-alanyl-D-glutamate + meso-2,6-diaminopimelate + ATP = UDP-N-acetyl-alpha-D-muramoyl-L-alanyl-gamma-D-glutamyl-meso-2,6-diaminopimelate + ADP + phosphate + H(+) [RHEA:23676]
Member: peptidoglycan glycosyltransferase (EC 2.4.99.28). Genes: rodA (AsFPU1_3208, A0A401IKI8)
  [GlcNAc-(1->4)-Mur2Ac(oyl-L-Ala-gamma-D-Glu-L-Lys-D-Ala-D-Ala)](n)-di-trans,octa-cis-undecaprenyl diphosphate + beta-D-GlcNAc-(1->4)-Mur2Ac(oyl-L-Ala-gamma-D-Glu-L-Lys-D-Ala-D-Ala)-di-trans,octa-cis-undecaprenyl diphosphate = [GlcNAc-(1->4)-Mur2Ac(oyl-L-Ala-gamma-D-Glu-L-Lys-D-Ala-D-Ala)](n+1)-di-trans,octa-cis-undecaprenyl diphosphate + di-trans,octa-cis-undecaprenyl diphosphate + H(+) [RHEA:23708]
Member: UDP-N-acetylmuramoyl-tripeptide--D-alanyl-D-alanine ligase (EC 6.3.2.10). Genes: murF (AsFPU1_4019, A0A401IMW9)
  D-alanyl-D-alanine + UDP-N-acetyl-alpha-D-muramoyl-L-alanyl-gamma-D-glutamyl-meso-2,6-diaminopimelate + ATP = UDP-N-acetyl-alpha-D-muramoyl-L-alanyl-gamma-D-glutamyl-meso-2,6-diaminopimeloyl-D-alanyl-D-alanine + ADP + phosphate + H(+) [RHEA:28374]
Member: phospho-N-acetylmuramoyl-pentapeptide-transferase (EC 2.7.8.13). Genes: mraY (AsFPU1_0207, A0A401IC20)
  UDP-N-acetyl-alpha-D-muramoyl-L-alanyl-gamma-D-glutamyl-meso-2,6-diaminopimeloyl-D-alanyl-D-alanine + di-trans,octa-cis-undecaprenyl phosphate = di-trans,octa-cis-undecaprenyl diphospho-N-acetyl-alpha-D-muramoyl-L-alanyl-D-glutamyl-meso-2,6-diaminopimeloyl-D-alanyl-D-alanine + UMP [RHEA:28386]
Member: undecaprenyldiphospho-muramoylpentapeptide beta-N-acetylglucosaminyltransferase (EC 2.4.1.227). Genes: murG (AsFPU1_2918, A0A401IJV7)
  di-trans,octa-cis-undecaprenyl diphospho-N-acetyl-alpha-D-muramoyl-L-alanyl-D-glutamyl-meso-2,6-diaminopimeloyl-D-alanyl-D-alanine + UDP-N-acetyl-alpha-D-glucosamine = di-trans,octa-cis-undecaprenyl diphospho-[N-acetyl-alpha-D-glucosaminyl-(1->4)]-N-acetyl-alpha-D-muramoyl-L-alanyl-D-glutamyl-meso-2,6-diaminopimeloyl-D-alanyl-D-alanine + UDP + H(+) [RHEA:31227]
Member: lipid II isoglutaminyl synthase (glutamine-hydrolyzing) (EC 6.3.5.13); glutaminase (EC 3.5.1.2). Genes: gatD (AsFPU1_3738, A0A401IM10)
  beta-D-GlcNAc-(1->4)-Mur2Ac(oyl-L-Ala-gamma-D-Glu-L-Lys-D-Ala-D-Ala)-di-trans,octa-cis-undecaprenyl diphosphate + L-glutamine + ATP + H2O = beta-D-GlcNAc-(1->4)-Mur2Ac(oyl-L-Ala-D-isoglutaminyl-L-Lys-D-Ala-D-Ala)-di-trans,octa-cis-undecaprenyl diphosphate + L-glutamate + ADP + phosphate + H(+) [RHEA:57928]
  L-glutamine + H2O = L-glutamate + NH4(+) [RHEA:15889]
Member: lipid II isoglutaminyl synthase (glutamine-hydrolyzing) (EC 6.3.5.13). Genes: murT (AsFPU1_4048, A0A401IN10)
  beta-D-GlcNAc-(1->4)-Mur2Ac(oyl-L-Ala-gamma-D-Glu-L-Lys-D-Ala-D-Ala)-di-trans,octa-cis-undecaprenyl diphosphate + L-glutamine + ATP + H2O = beta-D-GlcNAc-(1->4)-Mur2Ac(oyl-L-Ala-D-isoglutaminyl-L-Lys-D-Ala-D-Ala)-di-trans,octa-cis-undecaprenyl diphosphate + L-glutamate + ADP + phosphate + H(+) [RHEA:57928]
  beta-D-GlcNAc-(1->4)-Mur2Ac(oyl-L-Ala-gamma-D-Glu-L-Lys-D-Ala-D-Ala)-di-trans,octa-cis-undecaprenyl diphosphate + ATP = beta-D-GlcNAc-(1->4)-Mur2Ac(oyl-L-Ala-gamma-D-O-P-Glu-L-Lys-D-Ala-D-Ala)-di-trans,octa-cis-undecaprenyl diphosphate + ADP [RHEA:59488]
  beta-D-GlcNAc-(1->4)-Mur2Ac(oyl-L-Ala-gamma-D-O-P-Glu-L-Lys-D-Ala-D-Ala)-di-trans,octa-cis-undecaprenyl diphosphate + NH4(+) = beta-D-GlcNAc-(1->4)-Mur2Ac(oyl-L-Ala-D-isoglutaminyl-L-Lys-D-Ala-D-Ala)-di-trans,octa-cis-undecaprenyl diphosphate + phosphate + H(+) [RHEA:57932]
Other members. Genes: AsFPU1_0840 (A0A401IDV3), AsFPU1_2956 (A0A401IJR2), AsFPU1_2955 (A0A401IK96), murJ (AsFPU1_3693, A0A401ILZ5), AsFPU1_4293 (A0A401INN6)

Pathway: peptidoglycan biosynthesis (cell wall biogenesis) in Aphanothece sacrum FPU1.
